A KEGG organism pathway
Organism: Cinclus cinclus (white-throated dipper) (Eukaryotes > Animals > Birds > Passeriformes)
Projected from a reference pathway through KEGG orthologs, so not all of it need apply to this organism.
Only part of this genome's gene assignments is listed here.

Interactions and regulation (reference wiring, genes placed by orthology):
L-Leucine inhibits SESN2.
SESN2 inhibits MIOS group (MIOS, SEH1L, WDR24, WDR59, SEC13).
MIOS group inhibits DEPDC5/NPRL2/NPRL3.
DEPDC5/NPRL2/NPRL3 inhibits 134049903 [RRAGA_B].
134049903 [RRAGA_B] binds RRAGD/RRAGC.
L-Arginine inhibits CASTOR1.
CASTOR1 inhibits MIOS group.
CASTOR1 binds CASTOR2.
AMP activates PRKAA2/PRKAA1.
PRKAA2/PRKAA1 activates the complex of TSC1/TSC2 + TBC1D7 by phosphorylation.
PRKAA2/PRKAA1 inhibits MTOR by phosphorylation.
The complex of TSC1/TSC2 + TBC1D7 inhibits RHEB.
RHEB activates MTOR.
MTOR binds MLST8, TELO2, RPTOR and TTI1.
MTOR activates CLIP1, GRB10, LPIN2/LPIN1/134051217 [LPIN] and RPS6KB2/RPS6KB1 by phosphorylation.
MTOR inhibits ULK1/ULK2 and EIF4EBP1 by phosphorylation.
TELO2 binds TTI1.
EIF4EBP1 inhibits EIF4E/EIF4E2/EIF4E1B.
RPS6KB2/RPS6KB1 activates EIF4B and RPS6 by phosphorylation.
The complex of STK11 + STRADA/STRADB + CAB39L/CAB39 activates PRKAA2/PRKAA1 by phosphorylation.
SLC38A9 activates LAMTOR1 group (LAMTOR1, LAMTOR2, LAMTOR3, LAMTOR4).
LAMTOR1 group activates the complex of 134049903 [RRAGA_B] + RRAGD/RRAGC.
The complex of 134049903 [RRAGA_B] + RRAGD/RRAGC activates MTOR.
ATP6V1A group (ATP6V1A, ATP6V1B1, ATP6V1B2, ATP6V1C2, ATP6V1C1, ATP6V1D, ATP6V1E1, ATP6V1F, ATP6V1G3, ATP6V1G1, ATP6V1H, 134055177 [ATPeV1A]) activates LAMTOR1 group.
FNIP1/FNIP2 binds FLCN.
The complex of FLCN + FNIP1/FNIP2 activates the complex of 134049903 [RRAGA_B] + RRAGD/RRAGC.
SKP2 inhibits 134049903 [RRAGA_B] by ubiquitination.
RNF152 inhibits 134049903 [RRAGA_B] by ubiquitination.
WNT1 group (WNT1, WNT2, WNT2B, WNT4, WNT5B, WNT5A, WNT6, WNT7B, WNT7A, WNT9A, WNT9B, WNT10A, WNT11, WNT16, 134053109 [WNT3], 134049942 [WNT11]) activates the complex of FZD1 group (FZD1, FZD7, FZD2, FZD3, FZD4, FZD8, FZD5, FZD6, FZD10, FZD9) + LRP6/LRP5.
The complex of FZD1 group + LRP6/LRP5 activates DVL3/DVL1.
DVL3/DVL1 inhibits GSK3B.
GSK3B activates the complex of TSC1/TSC2 + TBC1D7 by phosphorylation.
134057092 [TNF] activates TNFRSF1A.
TNFRSF1A activates IKBKB.
IKBKB inhibits the complex of TSC1/TSC2 + TBC1D7 by phosphorylation.
FZD1 group binds LRP6/LRP5.
DDIT4 activates the complex of TSC1/TSC2 + TBC1D7.
DEPTOR/134051428 [DEPTOR] inhibits MTOR.
PTEN inhibits Phosphatidylinositol-3,4,5-trisphosphate by phosphorylation.
Phosphatidylinositol-3,4,5-trisphosphate activates PDPK1.
PDPK1 activates AKT3/AKT1 by phosphorylation.
AKT3/AKT1 activates CHUK.
AKT3/AKT1 inhibits the complex of TSC1/TSC2 + TBC1D7 by phosphorylation.
CHUK activates MTOR by phosphorylation.
MTOR binds RICTOR.
MTOR activates RHOA, PRKCA/PRKCB and SGK1 by phosphorylation.
RICTOR binds MAPKAP1 and PRR5/PRR5L.
IGF1/INS activates IGF1R/INSR.
IGF1R/INSR activates GRB2 and IRS1.
GRB2 activates SOS1/SOS2.
SOS1/SOS2 activates HRAS/KRAS/NRAS.
HRAS/KRAS/NRAS activates BRAF/RAF1.
BRAF/RAF1 activates MAP2K1/MAP2K2 by phosphorylation.
MAP2K1/MAP2K2 activates MAPK1 by phosphorylation.
MAPK1 activates RPS6KA3 group (RPS6KA3, RPS6KA2, RPS6KA6, RPS6KA1) by phosphorylation.
MAPK1 inhibits the complex of TSC1/TSC2 + TBC1D7 by phosphorylation.
RPS6KA3 group inhibits the complex of TSC1/TSC2 + TBC1D7 by phosphorylation.
IRS1 activates PIK3CB group (PIK3CB, PIK3CA, PIK3CD, PIK3R3, PIK3R2, PIK3R1) by phosphorylation.
PIK3CB group activates Phosphatidylinositol-3,4,5-trisphosphate.
PIK3CB group activates MTOR by phosphorylation.
GRB10 inhibits IGF1R/INSR.
RPS6KB2/RPS6KB1 inhibits IRS1 by phosphorylation.

Genes:
WNT2 (134043059): wingless-type MMTV integration site family, member 2 [K00182]
WNT2B (134053988): wingless-type MMTV integration site family, member 2 [K00182]
134053109: proto-oncogene Wnt-3 [K00312]
WNT4 (134052751): wingless-type MMTV integration site family, member 4 [K00408]
WNT5B (134043017): wingless-type MMTV integration site family, member 5 [K00444]
WNT5A (134048646): wingless-type MMTV integration site family, member 5 [K00444]
WNT6 (134047354): wingless-type MMTV integration site family, member 6 [K00445]
WNT7B (134043449): wingless-type MMTV integration site family, member 7 [K00572]
WNT7A (134048655): wingless-type MMTV integration site family, member 7 [K00572]
PIK3CB (134047620): (RefSeq) phosphatidylinositol 4,5-bisphosphate 3-kinase catalytic subunit beta isoform [K00922; EC 2.7.1.153]
PIK3CA (134047947): (RefSeq) phosphatidylinositol 4,5-bisphosphate 3-kinase catalytic subunit alpha isoform [K00922; EC 2.7.1.153]
PIK3CD (134052955): (RefSeq) phosphatidylinositol 4,5-bisphosphate 3-kinase catalytic subunit delta isoform isoform X1 [K00922; EC 2.7.1.153]
WNT9A (134044119): wingless-type MMTV integration site family, member 9 [K01064]
WNT9B (134053422): wingless-type MMTV integration site family, member 9 [K01064]
PTEN (134046004): (RefSeq) phosphatidylinositol 3,4,5-trisphosphate 3-phosphatase and dual-specificity protein phosphatase PTEN [K01110; EC 3.1.3.16, 3.1.3.48, 3.1.3.67]
WNT10A (134047277): wingless-type MMTV integration site family, member 10 [K01357]
134049942: wingless-type MMTV integration site family, member 11 [K01384]
WNT11 (134055437): wingless-type MMTV integration site family, member 11 [K01384]
WNT16 (134043051): wingless-type MMTV integration site family, member 16 [K01558]
ATP6V1H (134041924): V-type H+-transporting ATPase subunit H [K02144]
134055177: V-type proton ATPase catalytic subunit A-like [K02145; EC 7.1.2.2]
ATP6V1A (134058278): (RefSeq) V-type proton ATPase catalytic subunit A [K02145; EC 7.1.2.2]
ATP6V1B1 (134044136): V-type H+-transporting ATPase subunit B [K02147]
ATP6V1B2 (134054579): V-type H+-transporting ATPase subunit B [K02147]
ATP6V1C2 (134041622): V-type H+-transporting ATPase subunit C [K02148]
ATP6V1C1 (134042812): V-type H+-transporting ATPase subunit C [K02148]
ATP6V1D (134045356): V-type H+-transporting ATPase subunit D [K02149]
ATP6V1E1 (134043019): V-type H+-transporting ATPase subunit E [K02150]
ATP6V1F (134043333): V-type H+-transporting ATPase subunit F [K02151]
ATP6V1G3 (134046798): V-type H+-transporting ATPase subunit G [K02152]
ATP6V1G1 (134051783): V-type H+-transporting ATPase subunit G [K02152]
FZD2 (134053047): frizzled 2 [K02235]
FZD3 (134042369): frizzled 3 [K02329]
DVL3 (134047760): segment polarity protein dishevelled [K02353]
DVL1 (134052828): segment polarity protein dishevelled [K02353]
FZD4 (134057150): frizzled 4 [K02354]
FZD8 (134044671): frizzled 5/8 [K02375]
FZD5 (134047236): frizzled 5/8 [K02375]
FZD6 (134042834): frizzled 6 [K02376]
FZD1 (134045194): frizzled 1/7 [K02432]
FZD7 (134047155): frizzled 1/7 [K02432]
PIK3R3 (134046964): phosphoinositide-3-kinase regulatory subunit alpha/beta/delta [K02649]
PIK3R2 (134054260): phosphoinositide-3-kinase regulatory subunit alpha/beta/delta [K02649]
PIK3R1 (134057041): phosphoinositide-3-kinase regulatory subunit alpha/beta/delta [K02649]
PRKCA (134051975): (RefSeq) protein kinase C alpha type isoform X1 [K02677; EC 2.7.11.13]
HRAS (134044786): GTPase HRas [K02833]
FZD10 (134050886): frizzled 9/10 [K02842]
FZD9 (134052457): frizzled 9/10 [K02842]
RPS6 (134056978): small subunit ribosomal protein S6e [K02991]
LRP6 (134042940): low density lipoprotein receptor-related protein 5/6 [K03068]
LRP5 (134045096): low density lipoprotein receptor-related protein 5/6 [K03068]
GSK3B (134058271): (RefSeq) glycogen synthase kinase-3 beta isoform X1 [K03083; EC 2.7.11.26]
SOS1 (134042793): son of sevenless [K03099]
SOS2 (134045816): son of sevenless [K03099]
134057092: tumor necrosis factor superfamily, member 2 [K03156]
TNFRSF1A (134056323): tumor necrosis factor receptor superfamily member 1A [K03158]
WNT1 (134054933): wingless-type MMTV integration site family, member 1 [K03209]
EIF4B (134055006): translation initiation factor 4B [K03258]
EIF4E (134044041): translation initiation factor 4E [K03259]
EIF4E2 (134047633): translation initiation factor 4E [K03259]
EIF4E1B (134049587): translation initiation factor 4E [K03259]
SKP2 (134056266): F-box and leucine-rich repeat protein 1 (S-phase kinase-associated protein 2) [K03875]
GRB2 (134051937): growth factor receptor-bound protein 2 [K04364]
BRAF (134043488): (RefSeq) serine/threonine-protein kinase B-raf isoform X1 [K04365; EC 2.7.11.1]
RAF1 (134048804): (RefSeq) RAF proto-oncogene serine/threonine-protein kinase isoform X1 [K04366; EC 2.7.11.1]
MAP2K1 (134049356): (RefSeq) dual specificity mitogen-activated protein kinase kinase 1 [K04368; EC 2.7.12.2]
MAP2K2 (134054283): (RefSeq) dual specificity mitogen-activated protein kinase kinase 2 isoform X1 [K04369; EC 2.7.12.2]
LAMTOR3 (134044039): ragulator complex protein LAMTOR3 [K04370]
MAPK1 (134050762): (RefSeq) mitogen-activated protein kinase 1 [K04371; EC 2.7.11.24]
RPS6KA3 (134041374): (RefSeq) ribosomal protein S6 kinase alpha-3 isoform X1 [K04373; EC 2.7.11.1]
RPS6KA2 (134042079): (RefSeq) ribosomal protein S6 kinase alpha-2 isoform X1 [K04373; EC 2.7.11.1]
RPS6KA6 (134050250): (RefSeq) ribosomal protein S6 kinase alpha-6 isoform X1 [K04373; EC 2.7.11.1]
RPS6KA1 (134053776): (RefSeq) ribosomal protein S6 kinase alpha-1 [K04373; EC 2.7.11.1]
AKT3 (134042645): (RefSeq) RAC-gamma serine/threonine-protein kinase [K04456; EC 2.7.11.1]
AKT1 (134045155): (RefSeq) RAC-alpha serine/threonine-protein kinase [K04456; EC 2.7.11.1]
CHUK (134046469): (RefSeq) inhibitor of nuclear factor kappa-B kinase subunit alpha [K04467; EC 2.7.11.10]
RHOA (134048567): Ras homolog gene family, member A [K04513]
INS (134045695): insulin [K04526]
INSR (134054555): (RefSeq) insulin receptor isoform X1 [K04527; EC 2.7.10.1]
RPS6KB2 (134045175): (RefSeq) ribosomal protein S6 kinase beta-2 isoform X1 [K04688; EC 2.7.11.1]
RPS6KB1 (134052669): (RefSeq) ribosomal protein S6 kinase beta-1 isoform X1 [K04688; EC 2.7.11.1]
IGF1R (134049386): (RefSeq) insulin-like growth factor 1 receptor isoform X1 [K05087; EC 2.7.10.1]
IGF1 (134043150): insulin-like growth factor 1 [K05459]
PDPK1 (134050328): (RefSeq) 3-phosphoinositide-dependent protein kinase 1 isoform X1 [K06276; EC 2.7.11.1]
PRKAA2 (134046660): (RefSeq) 5'-AMP-activated protein kinase catalytic subunit alpha-2 [K07198; EC 2.7.11.31]
PRKAA1 (134056393): (RefSeq) 5'-AMP-activated protein kinase catalytic subunit alpha-1 isoform X1 [K07198; EC 2.7.11.31]
MTOR (134052757): (RefSeq) serine/threonine-protein kinase mTOR [K07203; EC 2.7.11.1]
RPTOR (134052067): regulatory associated protein of mTOR [K07204]
EIF4EBP1 (134054683): eukaryotic translation initiation factor 4E binding protein 1 [K07205]
TSC1 (134051660): tuberous sclerosis 1 [K07206]
TSC2 (134050414): tuberous sclerosis 2 [K07207]
RHEB (134044455): Ras homolog enriched in brain [K07208]
IKBKB (134054593): (RefSeq) inhibitor of nuclear factor kappa-B kinase subunit beta isoform X1 [K07209; EC 2.7.11.10]
STK11 (134054488): (RefSeq) serine/threonine-protein kinase STK11 isoform X1 [K07298; EC 2.7.11.1]
KRAS (134043476): GTPase KRas [K07827]
NRAS (134054233): GTPase NRas [K07828]
MLST8 (134050353): target of rapamycin complex subunit LST8 [K08266]
RICTOR (134056836): rapamycin-insensitive companion of mTOR [K08267]
ULK2 (134052492): (RefSeq) serine/threonine-protein kinase ULK2 [K08269; EC 2.7.11.1]
DDIT4 (134046007): DNA-damage-inducible transcript 4 [K08270]
STRADA (134053401): STE20-related kinase adapter protein alpha [K08271]
CAB39L (134041242): calcium binding protein 39 [K08272]
CAB39 (134047742): calcium binding protein 39 [K08272]
FLCN (134050451): folliculin [K09594]
CLIP1 (134050777): CAP-Gly domain-containing linker protein 1 [K10421]
TELO2 (134050409): telomere length regulation protein [K11137]
SGK1 (134042516): (RefSeq) serine/threonine-protein kinase Sgk1 isoform X1 [K13302; EC 2.7.11.1]
SLC7A5 (134048109): solute carrier family 7 (L-type amino acid transporter), member 5 [K13780]
SEC13 (134048720): protein transport protein SEC13 [K14004]
SEH1L (134041277): nucleoporin SEH1 [K14299]
SLC38A9 (134056293): solute carrier family 38 (sodium-coupled neutral amino acid transporter), member 9 [K14995]
RNF152 (134047965): (RefSeq) E3 ubiquitin-protein ligase RNF152 [K15705; EC 2.3.2.27]
LPIN2 (134041449): (RefSeq) phosphatidate phosphatase LPIN2 [K15728; EC 3.1.3.4]
LPIN1 (134041616): (RefSeq) phosphatidate phosphatase LPIN1 isoform X1 [K15728; EC 3.1.3.4]
134051217: phosphatidate phosphatase LPIN3-like [K15728; EC 3.1.3.4]
IRS1 (134047776): insulin receptor substrate 1 [K16172]
134049903: Ras-related GTP-binding protein A/B [K16185]
RRAGD (134041724): Ras-related GTP-binding protein C/D [K16186]
RRAGC (134053873): Ras-related GTP-binding protein C/D [K16186]
STRADB (134047199): STE20-related kinase adapter protein beta [K17532]
PRKCB (134050287): (RefSeq) protein kinase C beta type isoform X1 [K19662; EC 2.7.11.13]
GRB10 (134048307): growth factor receptor-bound protein 10 [K20064]
SESN2 (134057486): sestrin 2 [K20394]
TBC1D7 (134042398): TBC1 domain family member 7 [K20396]
LAMTOR1 (134058221): ragulator complex protein LAMTOR1 [K20397]
LAMTOR2 (134055272): ragulator complex protein LAMTOR2 [K20398]
LAMTOR4 (134055750): ragulator complex protein LAMTOR4 [K20399]
FNIP1 (134049512): folliculin-interacting protein 1 [K20400]
FNIP2 (134043998): folliculin-interacting protein 2 [K20401]
DEPTOR (134043235): DEP domain-containing mTOR-interacting protein [K20402]
134051428: DEP domain-containing mTOR-interacting protein [K20402]
TTI1 (134051422): TELO2-interacting protein 1 [K20403]
DEPDC5 (134050974): SEA/GATOR complex protein SEA1/DEPDC5 [K20404]
NPRL2 (134048773): nitrogen permease regulator 2 [K20405]
NPRL3 (134050482): nitrogen permease regulator 3 [K20406]
MIOS (134053161): SEA/GATOR complex protein SEA4/MIOS [K20407]
WDR24 (134050691): SEA/GATOR complex protein SEA2/WDR24 [K20408]
WDR59 (134048123): SEA/GATOR complex protein SEA3/WDR59 [K20409]
MAPKAP1 (134051630): target of rapamycin complex 2 subunit MAPKAP1/AVO1 [K20410]
PRR5 (134042933): proline-rich protein 5 [K20411]
PRR5L (134045291): proline-rich protein 5 [K20411]
ULK1 (134051007): (RefSeq) serine/threonine-protein kinase ULK1 isoform X1 [K21357; EC 2.7.11.1]
CASTOR1 (134050984): cytosolic arginine sensor for mTORC1 subunit 1 [K23080]
CASTOR2 (134052437): cytosolic arginine sensor for mTORC1 subunit 2 [K23081]

This pathway is mTOR signaling pathway - Cinclus cinclus (white-throated dipper).
KEGG pathway ccic04150
Class: Environmental Information Processing > Signal transduction
